# Taurine and hypotaurine metabolism - Streptococcus pluranimalium
KEGG pathway splr00430
Organism: Streptococcus pluranimalium (Prokaryotes > Bacteria > Bacilli > Streptococcus)
Derived from the reference map by orthology, which does not show that the pathway is active here.
Class: Metabolism > Metabolism of other amino acids

Phosphate acetyltransferase-acetate kinase pathway, acetyl-CoA => acetate (module M00579, complete in this genome):
1) Acetyl-CoA <=> Acetyl phosphate. Acetyl-CoA + Orthophosphate <=> CoA + Acetyl phosphate (R00230, EC 2.3.1.8). Catalysed by phosphate acetyltransferase: pta (C0J00_05460).
2) Acetyl phosphate <=> Acetate. ATP + Acetate <=> ADP + Acetyl phosphate (R00315, EC 2.7.2.1). Catalysed by acetate kinase: C0J00_00825.

Modules complete in this genome:
Phosphate acetyltransferase-acetate kinase pathway, acetyl-CoA => acetate (M00579)
